Polypeptide chain elongation in Thelazia callipaeda

Class: Protein biosynthesis. Proteins placed by automatic annotation (unreviewed entries).

Other members. Genes: TCLT_LOCUS1250 (A0A0N5CM77)
